L-homocysteine biosynthesis in Stentor coeruleus

Class: Amino-acid biosynthesis. Proteins placed by automatic annotation (unreviewed entries).

Sub-pathway: L-homocysteine from S-adenosyl-L-homocysteine
Step 1 of 1: adenosylhomocysteinase (EC 3.13.2.1). Genes: SteCoe_30245 (A0A1R2B446)
  S-adenosyl-L-homocysteine + H2O = L-homocysteine + adenosine [RHEA:21708]
